7,8-dihydroneopterin triphosphate biosynthesis in Edaphobacter modestus

Class: Cofactor biosynthesis. Proteins placed by automatic annotation (unreviewed entries).

Sub-pathway: 7,8-dihydroneopterin triphosphate from GTP
Step 1 of 1: GTP cyclohydrolase I (EC 3.5.4.16). Genes: folE (BDD14_1189, A0A4Q7YRJ5)
  GTP + H2O = 7,8-dihydroneopterin 3'-triphosphate + formate + H(+) [RHEA:17473]
